One subsystem of Gemmobacter-aquarius (paromita98/RECONSTRUCTION-OF-GENOME-SCALE-METABOLIC-MODEL), a genome-scale metabolic model of Paragemmobacter aquarius: 3 reactions.

reaction | equation | compartment | EC | gene rule | PMID
N-Acetyl-D-glucosamine-6-phosphate amidohydrolase | H2O + N-Acetyl-D-glucosamine 6-phosphate => Acetate + D-Glucosamine phosphate | cytosol | 3.5.1.25, 3.5.1.80 | - | -
N-Acetyl-D-galactosamine 6-phosphate amidohydrolase | H2O + N-Acetyl-D-galactosamine 6-phosphate <=> Acetate + D-Galactosamine 6-phosphate | cytosol | 3.5.1.25, 3.5.1.80 | - | -
N-Acetyl-D-glucosamine 1-phosphate 1,6-phosphomutase | N-Acetyl-D-glucosamine 6-phosphate <=> N-Acetyl-D-glucosamine1-phosphate | cytosol | 5.4.2.3, 2.7.5.2 | - | -

Subsystem: chitin derivatives degradation